Tetrahydrofolate biosynthesis in Amycolatopsis xylanica

Class: Cofactor biosynthesis. Proteins placed by automatic annotation (unreviewed entries).

Sub-pathway: 2-amino-4-hydroxy-6-hydroxymethyl-7,8-dihydropteridine diphosphate from 7,8-dihydroneopterin triphosphate
Step 3 of 4: dihydroneopterin aldolase (EC 4.1.2.25). Genes: SAMN05421504_102363 (A0A1H2Z3H2)
  7,8-dihydroneopterin = 6-hydroxymethyl-7,8-dihydropterin + glycolaldehyde [RHEA:10540]
Step 4 of 4: 2-amino-4-hydroxy-6-hydroxymethyldihydropteridine diphosphokinase (EC 2.7.6.3). Genes: SAMN05421504_102362 (A0A1H2Z317)
  6-hydroxymethyl-7,8-dihydropterin + ATP = (7,8-dihydropterin-6-yl)methyl diphosphate + AMP + H(+) [RHEA:11412]

Sub-pathway: 5,6,7,8-tetrahydrofolate from 7,8-dihydrofolate
Step 1 of 1: dihydrofolate reductase (EC 1.5.1.3). Genes: SAMN05421504_101258 (A0A1H2SL16)
  (6S)-5,6,7,8-tetrahydrofolate + NADP(+) = 7,8-dihydrofolate + NADPH + H(+) [RHEA:15009]

Not placed at a step:
Other members. Genes: SAMN05421504_107218 (A0A1H3NB79)
